Organism: Daucus carota
Source: MapMan bin assignment (PLAZA 5.0)

Genes assigned to this bin (1):
- DCAR_031519

MapMan bin: Amino acid metabolism > biosynthesis > aspartate family > aspartate-derived amino acids > isoleucine > dihydroxy-acid dehydratase
Identifier: 4.1.2.2.8.5
Parent bin: Amino acid metabolism > biosynthesis > aspartate family > aspartate-derived amino acids > isoleucine
